Cell cycle organisation > mitosis and meiosis > meiotic recombination > meiotic crossover > class I interference-sensitive crossover pathway > pachytene checkpoint protein (PCH2/CRC1)
Medicago truncatula, MapMan bin assignment (PLAZA 5.0)

Identifier: 13.3.5.5.1.7
Parent bin: Cell cycle organisation > mitosis and meiosis > meiotic recombination > meiotic crossover > class I interference-sensitive crossover pathway

Genes assigned to this bin (1):
- Medtr3g076930
